A KEGG organism pathway
Organism: Purpureocillium lilacinum (Eukaryotes > Fungi > Ascomycetes > Sordariomycetes)
The steps and any description are KEGG's general ones. This genome's genes are matched to them by orthology.

## Reaction sequence 1
1) Phosphoenolpyruvate + D-Erythrose 4-phosphate => 2-Dehydro-3-deoxy-D-arabino-heptonate 7-phosphate. Phosphoenolpyruvate + D-Erythrose 4-phosphate + H2O <=> 2-Dehydro-3-deoxy-D-arabino-heptonate 7-phosphate + Orthophosphate (R01826, EC 2.5.1.54). Catalysed by 3-deoxy-7-phosphoheptulonate synthase: PLICBS_005931 (28884713), PLICBS_002484 (28887217), PLICBS_004611 (28891075).
2) 2-Dehydro-3-deoxy-D-arabino-heptonate 7-phosphate => 3-Dehydroquinate. 2-Dehydro-3-deoxy-D-arabino-heptonate 7-phosphate <=> 3-Dehydroquinate + Orthophosphate (R03083, EC 4.2.3.4). Catalysed by 3-dehydroquinate synthase: PLICBS_002134 (28886812); pentafunctional AROM polypeptide: PLICBS_002309 (28887002).
3) 3-Dehydroquinate <=> 3-Dehydroshikimate. 3-Dehydroquinate <=> 3-Dehydroshikimate + H2O (R03084, EC 4.2.1.10). Catalysed by 3-dehydroquinate dehydratase I: PLICBS_010290 (28891661); 3-dehydroquinate dehydratase II: PLICBS_000123 (28892418); pentafunctional AROM polypeptide: PLICBS_002309.
4) 3-Dehydroshikimate <=> Shikimate. Shikimate + NADP+ <=> 3-Dehydroshikimate + NADPH + H+ (R02413, EC 1.1.1.25). Catalysed by pentafunctional AROM polypeptide: PLICBS_002309.
5) Shikimate => Shikimate 3-phosphate. ATP + Shikimate <=> ADP + Shikimate 3-phosphate (R02412, EC 2.7.1.71). Catalysed by pentafunctional AROM polypeptide: PLICBS_002309.
6) Shikimate 3-phosphate <=> 5-O-(1-Carboxyvinyl)-3-phosphoshikimate. Phosphoenolpyruvate + Shikimate 3-phosphate <=> Orthophosphate + 5-O-(1-Carboxyvinyl)-3-phosphoshikimate (R03460, EC 2.5.1.19). Catalysed by pentafunctional AROM polypeptide: PLICBS_002309.
7) 5-O-(1-Carboxyvinyl)-3-phosphoshikimate => Chorismate. 5-O-(1-Carboxyvinyl)-3-phosphoshikimate <=> Chorismate + Orthophosphate (R01714, EC 4.2.3.5). Catalysed by chorismate synthase: PLICBS_008070 (28889495).

## Reaction sequence 2
1) Chorismate => Anthranilate. Chorismate + Ammonia <=> Anthranilate + Pyruvate + H2O (R00985, EC 4.1.3.27). Catalysed by anthranilate synthase component I: PLICBS_008416 (28889114); anthranilate synthase / indole-3-glycerol phosphate synthase / phosphoribosylanthranilate isomerase: PLICBS_000601 (28883422). Alternatively: Chorismate + L-Glutamine <=> Anthranilate + Pyruvate + L-Glutamate (R00986, EC 4.1.3.27). Catalysed by anthranilate synthase component I: PLICBS_008416; anthranilate synthase / indole-3-glycerol phosphate synthase / phosphoribosylanthranilate isomerase: PLICBS_000601.
2) Anthranilate <=> N-(5-Phospho-D-ribosyl)anthranilate. N-(5-Phospho-D-ribosyl)anthranilate + Diphosphate <=> Anthranilate + 5-Phospho-alpha-D-ribose 1-diphosphate (R01073, EC 2.4.2.18). Catalysed by anthranilate phosphoribosyltransferase: PLICBS_007380 (28885858).
3) N-(5-Phospho-D-ribosyl)anthranilate <=> 1-(2-Carboxyphenylamino)-1-deoxy-D-ribulose 5-phosphate (R03509, EC 5.3.1.24). Catalysed by anthranilate synthase / indole-3-glycerol phosphate synthase / phosphoribosylanthranilate isomerase: PLICBS_000601.
4) 1-(2-Carboxyphenylamino)-1-deoxy-D-ribulose 5-phosphate <=> Indoleglycerol phosphate. 1-(2-Carboxyphenylamino)-1-deoxy-D-ribulose 5-phosphate <=> Indoleglycerol phosphate + CO2 + H2O (R03508, EC 4.1.1.48). Catalysed by anthranilate synthase / indole-3-glycerol phosphate synthase / phosphoribosylanthranilate isomerase: PLICBS_000601.
5) Indoleglycerol phosphate <=> L-Tryptophan. L-Serine + Indoleglycerol phosphate <=> L-Tryptophan + D-Glyceraldehyde 3-phosphate + H2O (R02722, EC 4.2.1.20). Catalysed by tryptophan synthase: PLICBS_009222 (28888793).

## Reaction sequence 3
1) Chorismate <=> Prephenate (R01715, EC 5.4.99.5). Catalysed by chorismate mutase: PLICBS_001058 (28882920).
2) Prephenate => Phenylpyruvate. Prephenate <=> Phenylpyruvate + H2O + CO2 (R01373, EC 4.2.1.51). Catalysed by prephenate dehydratase: PLICBS_000673 (28883349).
3) Phenylpyruvate <=> L-Phenylalanine. L-Phenylalanine + 2-Oxoglutarate <=> Phenylpyruvate + L-Glutamate (R00694, EC 2.6.1.1, 2.6.1.5, 2.6.1.57, 2.6.1.9). Catalysed by histidinol-phosphate aminotransferase: PLICBS_000997 (28882987); aromatic amino acid aminotransferase I / 2-aminoadipate transaminase: PLICBS_006998 (28885438); aspartate aminotransferase, cytoplasmic: PLICBS_000849 (28883154); aspartate aminotransferase, mitochondrial: PLICBS_009225 (28888796).

## Reaction sequence 4
1) Chorismate <=> Prephenate. Reaction R01715 (PLICBS_001058), as in step 1 of reaction sequence 3.
2) Prephenate <=> 3-(4-Hydroxyphenyl)pyruvate. Prephenate + NADP+ <=> 3-(4-Hydroxyphenyl)pyruvate + CO2 + NADPH + H+ (R01730, EC 1.3.1.13). Catalysed by prephenate dehydrogenase (NADP+): PLICBS_005742 (28884488).
3) 3-(4-Hydroxyphenyl)pyruvate <=> L-Tyrosine. L-Tyrosine + 2-Oxoglutarate <=> 3-(4-Hydroxyphenyl)pyruvate + L-Glutamate (R00734, EC 2.6.1.1, 2.6.1.5, 2.6.1.57, 2.6.1.9). Catalysed by histidinol-phosphate aminotransferase: PLICBS_000997; aromatic amino acid aminotransferase I / 2-aminoadipate transaminase: PLICBS_006998; aspartate aminotransferase, cytoplasmic: PLICBS_000849; aspartate aminotransferase, mitochondrial: PLICBS_009225.

## Further reactions
* L-Arogenate => L-Phenylalanine. L-Arogenate <=> L-Phenylalanine + H2O + CO2 (R00691, EC 4.2.1.51). Catalysed by prephenate dehydratase: PLICBS_000673.
* 3-Dehydroshikimate => 3,4-Dihydroxybenzoate. 3-Dehydroshikimate <=> 3,4-Dihydroxybenzoate + H2O (R01627, EC 4.2.1.118). Catalysed by 3-dehydroshikimate dehydratase: PLICBS_000124 (28892417).
* Quinate <=> 3-Dehydroquinate. Quinate + NAD+ <=> 3-Dehydroquinate + NADH + H+ (R01872, EC 1.1.1.24). Catalysed by quinate dehydrogenase: PLICBS_000125 (28892416).

This pathway is Phenylalanine, tyrosine and tryptophan biosynthesis - Purpureocillium lilacinum.
KEGG pathway plj00400
Class: Metabolism > Amino acid metabolism

## Modules complete in this genome
* Shikimate pathway, phosphoenolpyruvate + erythrose-4P => chorismate (M00022)
* Tryptophan biosynthesis, chorismate => tryptophan (M00023)
* Phenylalanine biosynthesis, chorismate => phenylpyruvate => phenylalanine (M00024)
* Tyrosine biosynthesis, chorismate => HPP => tyrosine (M00025)
